Pathway: Integrated stress response (ISR) signaling pathway - Dehalogenimonas etheniformans
KEGG pathway deth04156
Organism: Dehalogenimonas etheniformans (Prokaryotes > Bacteria > Chloroflexota > Dehalogenimonas)
Derived from the reference map by orthology, which does not show that the pathway is active here.
Only part of this genome's gene assignments is listed here.
Class: Cellular Processes > Cell growth and death

Genes
  dnaK (HX448_02535): molecular chaperone DnaK [K04043]
  groL (HX448_00765): chaperonin GroEL [K04077; EC 5.6.1.7]
